L-alanine degradation via dehydrogenase pathway in Pullulanibacillus pueri

Class: Amino-acid degradation. Proteins placed by automatic annotation (unreviewed entries).

Sub-pathway: NH(3) and pyruvate from L-alanine
Step 1 of 1: alanine dehydrogenase (EC 1.4.1.1). Genes: ald (GCM10007096_34990, A0A8J3EN39)
  L-alanine + NAD(+) + H2O = pyruvate + NH4(+) + NADH + H(+) [RHEA:18405]
